EMBL GEMs Schleiferia thermophila str Yellowstone: Lysine biosynthesis
Organism: Schleiferia thermophila str Yellowstone
3 reactions and 2 genes.
The model file names no subsystems; reactions are grouped by the subsystem or pathway that their identifiers have in BiGG, VMH, KEGG or MetaCyc, so a group may be only a fragment of its pathway.

1. L-2,3,4,5-tetrahydrodipicolinate N2-acetyltransferase, EC 2.3.1.89
   Acetyl-CoA + H2O + 2,3,4,5-Tetrahydrodipicolinate => Coenzyme A + N-Acetyl-L-2-amino-6-oxopimelate  (cytosol)
   Genes: WP_037357495.1

2. E N-acetyl-L,L-diaminopimelate aminotransferase, EC 2.6.1.-
   L-Glutamate + N-Acetyl-L-2-amino-6-oxopimelate <=> 2-Oxoglutarate + N6-Acetyl-LL-2,6-diaminoheptanedioate  (cytosol)
   Genes: WP_037357778.1

3. N-acetyl-L,L-diaminopimelate deacetylase, EC 3.5.1.47
   H2O + N6-Acetyl-LL-2,6-diaminoheptanedioate <=> LL-2,6-Diaminoheptanedioate + Acetate  (cytosol)

Genes: WP_037357778.1, WP_037357495.1